A KEGG organism pathway
Organism: Pyrococcus yayanosii (Prokaryotes > Archaea > Methanobacteriota > Pyrococcus)
Derived from the reference map by orthology, which does not show that the pathway is active here.

Reaction sequence 1 (genes listed for only part of it)
(1) D-Glucose 1-phosphate => UDP-glucose. UTP + D-Glucose 1-phosphate <=> Diphosphate + UDP-glucose (R00289, EC 2.7.7.9). Catalysed by UTP--glucose-1-phosphate uridylyltransferase: PYCH_17670.
(2) UDP-glucose => Amylose. UDP-glucose + Amylose <=> UDP + Amylose (R00292, EC 2.4.1.242). Catalysed by glycogen synthase: PYCH_17340.
(3) From the substrate of step 1: D-Glucose 1-phosphate => ADP-glucose. Reaction R00948. No gene is listed for this step.
(4) ADP-glucose => Amylose. ADP-glucose + Amylose <=> ADP + Amylose (R02421, EC 2.4.1.242). Catalysed by glycogen synthase: PYCH_17340.
(5) Amylose <=> Starch (R02110, EC 2.4.1.18). Catalysed by 1,4-alpha-glucan branching enzyme: PYCH_07390.

Reaction sequence 2
(1) Starch => D-Glucose 1-phosphate. Starch + Orthophosphate <=> Amylose + D-Glucose 1-phosphate (R02111, EC 2.4.1.1). Catalysed by glycogen phosphorylase: PYCH_07550; 4-alpha-glucanotransferase: PYCH_13690.
(2) D-Glucose 1-phosphate <=> D-Glucose 6-phosphate (R08639, EC 5.4.2.2). Catalysed by phosphomannomutase / phosphoglucomutase: PYCH_06990.

Further reactions
* D-Glucose 6-phosphate <=> D-Fructose 6-phosphate (R00771, EC 5.3.1.9). Catalysed by glucose-6-phosphate isomerase, archaeal: PYCH_15920.
* Starch <=> Dextrin + Maltose (R02112, EC 3.2.1.1, 3.2.1.133). Catalysed by alpha-amylase: PYCH_18550; cyclomaltodextrinase / maltogenic alpha-amylase / neopullulanase: PYCH_17070.
* Maltose => D-Glucose + Amylose. Amylose + n D-Glucose <=> n Maltose (R05196, EC 2.4.1.25). Catalysed by 4-alpha-glucanotransferase: PYCH_13690.
* Starch <=> Cyclomaltodextrin (R11260, EC 2.4.1.19). Catalysed by cyclomaltodextrin glucanotransferase: PYCH_18540.
* Cyclomaltodextrin => Maltodextrin. Cyclomaltodextrin + H2O <=> Maltodextrin (R03122, EC 3.2.1.54). Catalysed by cyclomaltodextrinase / maltogenic alpha-amylase / neopullulanase: PYCH_17070.
* Maltodextrin => Maltose. Maltodextrin + H2O <=> Maltose (R11262, EC 3.2.1.1, 3.2.1.133). Catalysed by alpha-amylase: PYCH_18550; cyclomaltodextrinase / maltogenic alpha-amylase / neopullulanase: PYCH_17070.

Name of this pathway: Starch and sucrose metabolism - Pyrococcus yayanosii
KEGG pathway pya00500
Class: Metabolism > Carbohydrate metabolism

Modules complete in this genome
* Glycogen biosynthesis, glucose-1P => glycogen/starch (M00854)
